Biotin biosynthesis in Corynebacterium renale

Class: Cofactor biosynthesis. Proteins placed by automatic annotation (unreviewed entries).

Sub-pathway: biotin from 7,8-diaminononanoate
Step 2 of 2: biotin synthase (EC 2.8.1.6). Genes: bioB (ATK06_2165, A0A2A9DR12)
  (4R,5S)-dethiobiotin + (sulfur carrier)-SH + 2 reduced [2Fe-2S]-[ferredoxin] + 2 S-adenosyl-L-methionine = (sulfur carrier)-H + biotin + 2 5'-deoxyadenosine + 2 L-methionine + 2 oxidized [2Fe-2S]-[ferredoxin] [RHEA:22060]
